Organism: Solanum tuberosum
Source: MapMan bin assignment (PLAZA 5.0)

Genes assigned to this bin (2):
- LOC102581214 (gamma-glutamyltranspeptidase 3)
- LOC102597338 (gamma-glutamyltranspeptidase 1-like)

MapMan bin: Protein homeostasis > proteolysis > threonine-type peptidase activities > T3-class gamma-glutamyl transpeptidase (GGT)
Identifier: 19.4.4.1
Parent bin: Protein homeostasis > proteolysis > threonine-type peptidase activities
